Transport, Outer Membrane in Paenarthrobacter aurescens TC1
Subsystem of EMBL GEMs Paenarthrobacter aurescens TC1, a genome-scale metabolic model of Paenarthrobacter aurescens TC1. It holds 17 reactions and 2 genes.
The model file names no subsystems; reactions are grouped by the subsystem or pathway that their identifiers have in BiGG, VMH, KEGG or MetaCyc, so a group may be only a fragment of its pathway.

1. Ketogluconate transport via diffusion  extracellular to periplasm (2DHGLCNtex)
   2-Dehydro-D-gluconate [extracellular space] ⇌ 2-Dehydro-D-gluconate [periplasm]

2. 3OXOADPt LPAREN ex RPAREN (3OXOADPt_ex)
   3-Oxoadipate [extracellular space] ⇌ 3-Oxoadipate [periplasm]

3. 4-Hydroxybenzoate transport (extracellular) (4HBZtex)
   4-Hydroxybenzoate [extracellular space] ⇌ 4-Hydroxybenzoate [periplasm]

4. Adenosine transport via diffusion (extracellular to periplasm) (ADNtex)
   Adenosine [extracellular space] ⇌ Adenosine [periplasm]
   Genes: WP_011117169.1

5. Benzoate transport via diffusion (extracellular to periplasm) (BZtex)
   Benzoate [extracellular space] ⇌ Benzoate [periplasm]

6. CHOLS LPAREN ex RPAREN (CHOLS_ex)
   Choline sulfate [extracellular space] ⇌ Choline sulfate [periplasm]

7. Deoxyadenosine transport via diffusion (extracellular to periplasm) (DADNtex)
   Deoxyadenosine [extracellular space] ⇌ Deoxyadenosine [periplasm]
   Genes: WP_011117169.1

8. Deoxycytidine transport via diffusion (extracellular to periplasm) (DCYTtex)
   Deoxycytidine [extracellular space] ⇌ Deoxycytidine [periplasm]
   Genes: WP_011117169.1

9. Deoxyuridine transport via diffusion (extracellular to periplasm) (DURItex)
   Deoxyuridine [extracellular space] ⇌ Deoxyuridine [periplasm]
   Genes: WP_011117169.1

10. Guanine transport via diffusion (extracellular to periplasm) (GUAtex)
   Guanine [extracellular space] ⇌ Guanine [periplasm]
   Genes: WP_011117169.1

11. 4-hydroxyphenylacetate transport via diffusion (extracellular to periplasm) (HPAtex)
   4-Hydroxyphenylacetate [extracellular space] ⇌ 4-Hydroxyphenylacetate [periplasm]
   Genes: WP_011773350.1

12. Inosine transport via diffusion (extracellular to periplasm) (INStex)
   Inosine [extracellular space] ⇌ Inosine [periplasm]
   Genes: WP_011117169.1

13. Protoheme transport irreversible out via diffusion (periplasm to extracellular) (PHEMEtiex)
   Protoheme [periplasm] → Protoheme [extracellular space]

14. Salmochelin S4 Fe III transport via ton system extracellular (SALCHS4FEtonex)
   H+ [periplasm] + Salmochelin-S4-Fe-III [extracellular space] → H+ [cytosol] + Salmochelin-S4-Fe-III [periplasm]

15. Uridine transport via diffusion (extracellular to periplasm) (URItex)
   Uridine [extracellular space] ⇌ Uridine [periplasm]
   Genes: WP_011117169.1

16. Vanillin transport via diffusion  extracellular to periplasm (VANLNtex)
   Vanillin [extracellular space] ⇌ Vanillin [periplasm]

17. Vanillate transport via diffusion  extracellular to periplasm (VANLTtex)
   Vanillate [extracellular space] ⇌ Vanillate [periplasm]

Genes: WP_011117169.1, WP_011773350.1